A KEGG organism pathway
Organism: Sneathiella marina (Prokaryotes > Bacteria > Alphaproteobacteria > Sneathiella)
Projected from a reference pathway through KEGG orthologs, so not all of it need apply to this organism.

## Reaction sequence 1
(1) Nitrate <=> Nitrite. Nitrite + Acceptor + H2O <=> Nitrate + Reduced acceptor (R00798, EC 1.7.99.-). Catalysed by nitrate reductase / nitrite oxidoreductase, alpha subunit: NBZ79_05970; nitrate reductase / nitrite oxidoreductase, beta subunit: narH (NBZ79_05975); assimilatory nitrate reductase catalytic subunit: NBZ79_03435; nitrate reductase gamma subunit: narI (NBZ79_05985).
(2) Nitrite => Ammonia. Ammonia + 3 NAD+ + 2 H2O <=> Nitrite + 3 NADH + 3 H+ (R00787, EC 1.7.1.4). Catalysed by nitrite reductase [NAD(P)H] small subunit: nirD (NBZ79_03440); nitrite reductase [NAD(P)H] large subunit: nirB (NBZ79_03445). Alternatively: Ammonia + 3 NADP+ + 2 H2O <=> Nitrite + 3 NADPH + 3 H+ (R00789, EC 1.7.1.4). Catalysed by nitrite reductase [NAD(P)H] small subunit: nirD; nitrite reductase [NAD(P)H] large subunit: nirB.

## Further reactions
* Nitrate => Nitrite. Nitrate + Hydroquinone <=> Nitrite + Quinone + H2O (R09497, EC 1.7.5.1). Catalysed by nitrate reductase / nitrite oxidoreductase, alpha subunit: NBZ79_05970; nitrate reductase / nitrite oxidoreductase, beta subunit: narH; nitrate reductase gamma subunit: narI.
* Ammonia => L-Glutamine. ATP + L-Glutamate + Ammonia <=> ADP + Orthophosphate + L-Glutamine (R00253, EC 6.3.1.2). Catalysed by glutamine synthetase: NBZ79_08430, glnA (NBZ79_10735).
* L-Glutamate <=> Ammonia. L-Glutamate + NAD+ + H2O <=> 2-Oxoglutarate + Ammonia + NADH + H+ (R00243, EC 1.4.1.2). Catalysed by glutamate dehydrogenase: NBZ79_19225.
* L-Glutamate <=> Ammonia. L-Glutamate + NADP+ + H2O <=> 2-Oxoglutarate + Ammonia + NADPH + H+ (R00248, EC 1.4.1.13). Catalysed by glutamate synthase (NADPH) large chain: gltB (NBZ79_00975); glutamate synthase (NADPH) small chain: NBZ79_00970.
* L-Glutamine => L-Glutamate. 2 L-Glutamate + NADP+ <=> L-Glutamine + 2-Oxoglutarate + NADPH + H+ (R00114, EC 1.4.1.13). Catalysed by glutamate synthase (NADPH) large chain: gltB; glutamate synthase (NADPH) small chain: NBZ79_00970.
* CO2 => HCO3-. HCO3- + H+ <=> CO2 + H2O (R10092, EC 4.2.1.1). Catalysed by carbonic anhydrase: NBZ79_03105, NBZ79_05995, can (NBZ79_14405); carbonic anhydrase: NBZ79_04085.
* 2-Nitropropane => Nitrite. Ethylnitronate + Oxygen + Reduced FMN <=> Acetaldehyde + Nitrite + FMN + H2O (R00025, EC 1.13.12.16). Catalysed by nitronate monooxygenase: NBZ79_00670, NBZ79_02910, NBZ79_14965.

## Other genes on the map
* NBZ79_03450: NarK family nitrate/nitrite MFS transporter [K02575]
* NBZ79_05960: NarK/NasA family nitrate transporter [K02575]
* NBZ79_05965: hypothetical protein [K02575]

Name of this pathway: Nitrogen metabolism - Sneathiella marina
KEGG pathway snea00910
Class: Metabolism > Energy metabolism

The biological process of the nitrogen cycle is a complex interplay among different microorganisms catalyzing different reactions, where nitrogen is found in various oxidation states ranging from +5 in nitrate to -3 in ammonia. The core nitrogen cycle involves four reduction pathways and two oxidation pathways. Nitrogen fixation is the process of reducing atmospheric molecular nitrogen to ammonia, a biologically useful reduced form incorporated into amino acids and other vital compounds. The ability of fixing atmospheric nitrogen by the nitrogenase enzyme complex is present in restricted prokaryotes (diazotrophs). The other reduction pathways are assimilatory nitrate reduction and dissimilatory nitrate reduction both for conversion to ammonia, and denitrification. Denitrification is a respiration in which nitrate or nitrite is reduced as a terminal electron acceptor under low oxygen or anoxic conditions, producing gaseous nitrogen compounds (N2, NO and N2O) to the atmosphere. The two oxidation pathways are nitrification and anaerobic ammonium oxidation (anammox). Nitrification is the oxidation of ammonia (NH3) with oxygen into nitrite followed by the oxidation of nitrite into nitrate. The first step is performed by ammonia-oxidizing microorganisms (e.g., Nitrosomonas and Nitrosococcus) and the second step by nitrite-oxidizing microorganisms (e.g., Nitrobacter). Anammox is a biochemical process of oxidizing ammonium (NH4+) into dinitrogen gas (N2) using nitrite as an electron acceptor. It occurs in the anammoxosome, a membrane bound compartment inside the cytoplasm, of anammox bacteria (e.g., Planctomycetes).

## Modules complete in this genome
* Assimilatory nitrate reduction, nitrate => ammonia (M00531)
